Organism: Arabidopsis thaliana
Source: MapMan bin assignment (PLAZA 5.0)

Genes assigned to this bin (1):
- AT1G17680 (tetratricopeptide repeat (TPR)-containing protein)

MapMan bin: RNA biosynthesis > RNA polymerase III-dependent transcription > TFIIIc transcription factor complex > component TFC4/Tau131
Identifier: 15.4.4.4
Parent bin: RNA biosynthesis > RNA polymerase III-dependent transcription > TFIIIc transcription factor complex
